# Pantothenate and CoA biosynthesis - Stieleria neptunia
KEGG pathway snep00770
Organism: Stieleria neptunia (Prokaryotes > Bacteria > Planctomycetota > Stieleria)
Derived from the reference map by orthology, which does not show that the pathway is active here.
Class: Metabolism > Metabolism of cofactors and vitamins

## Coenzyme A biosynthesis, pantothenate => CoA (module M00120, complete in this genome)
1) Pantothenate => D-4'-Phosphopantothenate. ATP + Pantothenate <=> ADP + D-4'-Phosphopantothenate (R03018, EC 2.7.1.33). Catalysed by type III pantothenate kinase: coaX (Enr13x_71400).
2) D-4'-Phosphopantothenate => (R)-4'-Phosphopantothenoyl-L-cysteine. CTP + D-4'-Phosphopantothenate + L-Cysteine <=> CMP + Diphosphate + (R)-4'-Phosphopantothenoyl-L-cysteine (R04231, EC 6.3.2.5). Catalysed by phosphopantothenoylcysteine decarboxylase / phosphopantothenate---cysteine ligase: coaBC_2 (Enr13x_46430).
3) (R)-4'-Phosphopantothenoyl-L-cysteine => Pantetheine 4'-phosphate. (R)-4'-Phosphopantothenoyl-L-cysteine <=> Pantetheine 4'-phosphate + CO2 (R03269, EC 4.1.1.36). Catalysed by phosphopantothenoylcysteine decarboxylase / phosphopantothenate---cysteine ligase: coaBC_2.
4) Pantetheine 4'-phosphate <=> Dephospho-CoA. ATP + Pantetheine 4'-phosphate <=> Diphosphate + Dephospho-CoA (R03035, EC 2.7.7.3). Catalysed by pantetheine-phosphate adenylyltransferase: coaD (Enr13x_35420).
5) Dephospho-CoA => CoA. ATP + Dephospho-CoA <=> ADP + CoA (R00130, EC 2.7.1.24). Catalysed by dephospho-CoA kinase: coaE (Enr13x_33540).

## Pantothenate biosynthesis, valine/L-aspartate => pantothenate (module M00119, partly present)
1) L-Valine <=> 3-Methyl-2-oxobutanoic acid. L-Valine + 2-Oxoglutarate <=> 3-Methyl-2-oxobutanoic acid + L-Glutamate (R01214, EC 2.6.1.42). Catalysed by branched-chain amino acid aminotransferase: ilvE (Enr13x_48390).
2) 3-Methyl-2-oxobutanoic acid => 2-Dehydropantoate. 5,10-Methylenetetrahydrofolate + 3-Methyl-2-oxobutanoic acid + H2O <=> Tetrahydrofolate + 2-Dehydropantoate (R01226, EC 2.1.2.11). Catalysed by 3-methyl-2-oxobutanoate hydroxymethyltransferase: panB_1 (Enr13x_27260), panB_2 (Enr13x_32900).
3) 2-Dehydropantoate <=> (R)-Pantoate. (R)-Pantoate + NADP+ <=> 2-Dehydropantoate + NADPH + H+ (R02472, EC 1.1.1.169). Catalysed by 2-dehydropantoate 2-reductase: Enr13x_48180.
4) New starting compound: L-Aspartate => beta-Alanine. Reaction R00489. No gene is listed for this step.
5) (R)-Pantoate + beta-Alanine => Pantothenate. ATP + (R)-Pantoate + beta-Alanine <=> AMP + Diphosphate + Pantothenate (R02473, EC 6.3.2.1). Catalysed by pantoate--beta-alanine ligase: panC (Enr13x_41730).

## Pyrimidine degradation, uracil => beta-alanine, thymine => 3-aminoisobutanoate (module M00046, partly present)
1) Uracil <=> 5,6-Dihydrouracil. 5,6-Dihydrouracil + NAD+ <=> Uracil + NADH + H+ (R00977, EC 1.3.1.1). Catalysed by dihydropyrimidine dehydrogenase (NAD+) subunit PreA: preA_2 (Enr13x_70180).
2) 5,6-Dihydrouracil => 3-Ureidopropionate. 5,6-Dihydrouracil + H2O <=> 3-Ureidopropionate (R02269, EC 3.5.2.2). Catalysed by dihydropyrimidinase: Enr13x_76200.
3) 3-Ureidopropionate => beta-Alanine. 3-Ureidopropionate + H2O <=> beta-Alanine + CO2 + Ammonia (R00905, EC 3.5.1.6). Catalysed by beta-ureidopropionase: Enr13x_70150; beta-ureidopropionase / N-carbamoyl-L-amino-acid hydrolase: amaB (Enr13x_26270).
4) New starting compound: Thymine => (R)-5,6-Dihydrothymine. (R)-5,6-Dihydrothymine + NAD+ <=> Thymine + NADH + H+ (R11026, EC 1.3.1.1). Catalysed by dihydropyrimidine dehydrogenase (NAD+) subunit PreA: preA_2.
5) (R)-5,6-Dihydrothymine => (R)-3-Ureidoisobutyrate. (R)-5,6-Dihydrothymine + H2O <=> (R)-3-Ureidoisobutyrate (R03055, EC 3.5.2.2). Catalysed by dihydropyrimidinase: Enr13x_76200.
6) (R)-3-Ureidoisobutyrate => (R)-3-Amino-2-methylpropanoate. (R)-3-Ureidoisobutyrate + H2O <=> (R)-3-Amino-2-methylpropanoate + CO2 + Ammonia (R04666, EC 3.5.1.6). Catalysed by beta-ureidopropionase: Enr13x_70150; beta-ureidopropionase / N-carbamoyl-L-amino-acid hydrolase: amaB.

## Further reactions
3-Aminopropanal => beta-Alanine. 3-Aminopropanal + NAD+ + H2O <=> beta-Alanine + NADH + H+ (R00904, EC 1.2.1.3). Catalysed by aldehyde dehydrogenase (NAD+): aldA (Enr13x_36040), puuC (Enr13x_60760).
CoA + Apo-[acyl-carrier protein] => Acyl-carrier protein + Adenosine 3',5'-bisphosphate. CoA + Apo-[acyl-carrier protein] <=> Adenosine 3',5'-bisphosphate + Acyl-carrier protein (R01625, EC 2.7.8.7, 2.7.8.-). Catalysed by holo-[acyl-carrier protein] synthase: acpS (Enr13x_52680); 4'-phosphopantetheinyl transferase: sfp (Enr13x_25250).
Pyruvate => (S)-2-Acetolactate. (S)-2-Acetolactate + CO2 <=> 2 Pyruvate (R00226, EC 2.2.1.6). Catalysed by acetolactate synthase I/II/III large subunit: ilvG (Enr13x_10500); acetolactate synthase I/III small subunit: ilvH (Enr13x_63310).
(S)-2-Acetolactate => (R)-2,3-Dihydroxy-3-methylbutanoate. (R)-2,3-Dihydroxy-3-methylbutanoate + NADP+ <=> (S)-2-Acetolactate + NADPH + H+ (R04439, EC 1.1.1.86). Catalysed by ketol-acid reductoisomerase: ilvC (Enr13x_63300).
(R)-2,3-Dihydroxy-3-methylbutanoate => 3-Methyl-2-oxobutanoic acid. (R)-2,3-Dihydroxy-3-methylbutanoate <=> 3-Methyl-2-oxobutanoic acid + H2O (R04441, EC 4.2.1.9). Catalysed by dihydroxy-acid dehydratase: ilvD (Enr13x_42120).
Pantetheine => Pantetheine 4'-phosphate. ATP + Pantetheine <=> ADP + Pantetheine 4'-phosphate (R02971, EC 2.7.1.33). Catalysed by type III pantothenate kinase: coaX.
N-((R)-Pantothenoyl)-L-cysteine => (R)-4'-Phosphopantothenoyl-L-cysteine. ATP + N-((R)-Pantothenoyl)-L-cysteine <=> ADP + (R)-4'-Phosphopantothenoyl-L-cysteine (R04391, EC 2.7.1.33). Catalysed by type III pantothenate kinase: coaX.

## Modules complete in this genome
Valine/isoleucine biosynthesis, pyruvate => valine / 2-oxobutanoate => isoleucine (M00019)
Coenzyme A biosynthesis, pantothenate => CoA (M00120)
